Organism: Rattus norvegicus
EC: 1.8.1.4

## Function
Lipoamide dehydrogenase is a component of the glycine cleavage system as well as an E3 component of three alpha-ketoacid dehydrogenase complexes (pyruvate-, alpha-ketoglutarate-, and branched-chain amino acid-dehydrogenase complex). The 2-oxoglutarate dehydrogenase complex is mainly active in the mitochondrion. A fraction of the 2-oxoglutarate dehydrogenase complex also localizes in the nucleus and is required for lysine succinylation of histones: associates with KAT2A on chromatin and provides succinyl-CoA to histone succinyltransferase KAT2A. In monomeric form may have additional moonlighting function as serine protease (By similarity). Involved in the hyperactivation of spermatazoa during capacitation and in the spermatazoal acrosome reaction (By similarity).

## Reactions catalysed
Dihydrolipoate + NAD => (R)-lipoic acid + NADH

Enzyme or complex: Dihydrolipoyl dehydrogenase, mitochondrial (Dld, UniProt Q6P6R2)